Organism: Weissella oryzae SG25. Proteins placed by automatic annotation (unreviewed entries).

Sub-pathway: XMP from xanthine
Step 1 of 1: xanthine phosphoribosyltransferase (EC 2.4.2.22). Genes: xpt (WOSG25_031130, A0A069CZJ4)
  XMP + diphosphate = xanthine + 5-phospho-alpha-D-ribose 1-diphosphate [RHEA:10800]

Pathway: XMP biosynthesis via salvage pathway (purine metabolism) in Weissella oryzae SG25.
